# glysoja_026235 targets

Organism: Glycine soja
Source: PlantRegMap
Method: promoter motif matches that lie in conserved elements or pass the FunTFBS conservation filter

Targets with a functional binding site (FunTFBS) (36):
glysoja_002303, glysoja_002861, glysoja_004810, glysoja_005036, glysoja_005931, glysoja_008615, glysoja_010048, glysoja_012699, glysoja_012961, glysoja_015020, glysoja_015112, glysoja_015135, glysoja_017625, glysoja_021461, glysoja_021704, glysoja_023264, glysoja_023750, glysoja_024719, glysoja_024838, glysoja_026378, glysoja_026857, glysoja_027295, glysoja_031615, glysoja_032314, glysoja_032434,
glysoja_034478, glysoja_035522, glysoja_036182, glysoja_039943, glysoja_040298, glysoja_040592, glysoja_040658, glysoja_040797, glysoja_041734, glysoja_042783, glysoja_043005

Targets with a motif in a conserved element (266):
glysoja_030388 glysoja_001834 glysoja_040173 glysoja_039790 glysoja_002955 glysoja_004971 glysoja_029305 glysoja_004526 glysoja_029432 glysoja_002085 glysoja_000435 glysoja_008492 glysoja_031643 glysoja_036071 glysoja_024396 glysoja_007964 glysoja_005702 glysoja_041564 glysoja_002889 glysoja_041824 glysoja_014839 glysoja_039408 glysoja_049879 glysoja_049674 glysoja_015356
glysoja_005771 glysoja_022945 glysoja_040488 glysoja_015440 glysoja_023785 glysoja_002671 glysoja_033183 glysoja_026937 glysoja_042948 glysoja_002679 glysoja_010253 glysoja_025358 glysoja_000672 glysoja_012973 glysoja_003368 glysoja_031057 glysoja_007109 glysoja_010907 glysoja_042793 glysoja_005045 glysoja_010286 glysoja_000356 glysoja_032640 glysoja_040000 glysoja_009986
glysoja_023304 glysoja_016740 glysoja_000016 glysoja_024521 glysoja_043122 glysoja_049338 glysoja_040275 glysoja_006464 glysoja_048430 glysoja_043904 glysoja_032848 glysoja_046747 glysoja_024086 glysoja_033473 glysoja_028108 glysoja_001312 glysoja_033381 glysoja_000053 glysoja_023426 glysoja_002164 glysoja_014199 glysoja_025149 glysoja_037339 glysoja_015394 glysoja_002767
glysoja_006804 glysoja_026477 glysoja_019313 glysoja_024934 glysoja_022662 glysoja_028791 glysoja_020730 glysoja_044538 glysoja_010749 glysoja_007209 glysoja_029448 glysoja_022850 glysoja_027268 glysoja_013796 glysoja_020425 glysoja_032026 glysoja_006956 glysoja_045592 glysoja_016983 glysoja_023439 glysoja_026759 glysoja_021880 glysoja_011524 glysoja_007819 glysoja_037150
glysoja_038172 glysoja_007701 glysoja_026211 glysoja_014547 glysoja_014920 glysoja_008863 glysoja_017601 glysoja_038597 glysoja_031811 glysoja_014785 glysoja_022837 glysoja_038098 glysoja_031416 glysoja_032532 glysoja_034855 glysoja_026376 glysoja_040238 glysoja_024588 glysoja_018474 glysoja_036317 glysoja_049483 glysoja_017594 glysoja_003973 glysoja_031064 glysoja_016825
glysoja_014515 glysoja_009354 glysoja_023510 glysoja_042249 glysoja_026187 glysoja_005469 glysoja_047120 glysoja_042006 glysoja_035547 glysoja_022677 glysoja_028558 glysoja_010157 glysoja_028396 glysoja_026399 glysoja_004350 glysoja_013603 glysoja_022529 glysoja_030271 glysoja_008880 glysoja_033553 glysoja_004864 glysoja_012873 glysoja_040927 glysoja_015282 glysoja_004116
glysoja_005761 glysoja_010956 glysoja_024948 glysoja_007030 glysoja_019925 glysoja_046007 glysoja_011034 glysoja_000144 glysoja_039488 glysoja_022491 glysoja_020703 glysoja_049637 glysoja_048544 glysoja_038802 glysoja_017533 glysoja_049123 glysoja_048754 glysoja_034470 glysoja_024801 glysoja_025612 glysoja_026740 glysoja_009419 glysoja_021045 glysoja_006536 glysoja_001675
glysoja_005781 glysoja_021400 glysoja_035074 glysoja_003461 glysoja_012339 glysoja_008956 glysoja_034280 glysoja_046847 glysoja_013335 glysoja_031665 glysoja_026412 glysoja_002375 glysoja_028703 glysoja_029999 glysoja_020157 glysoja_043606 glysoja_025202 glysoja_047440 glysoja_000450 glysoja_032736 glysoja_028922 glysoja_003166 glysoja_044474 glysoja_015471 glysoja_018639
glysoja_046802 glysoja_038097 glysoja_042750 glysoja_043469 glysoja_002843 glysoja_043305 glysoja_007210 glysoja_002600 glysoja_013449 glysoja_025567 glysoja_020967 glysoja_011808 glysoja_002659 glysoja_025217 glysoja_035108 glysoja_015344 glysoja_043525 glysoja_018530 glysoja_000941 glysoja_033806 glysoja_046342 glysoja_032236 glysoja_029617 glysoja_020772 glysoja_025453
glysoja_049403 glysoja_013690 glysoja_004641 glysoja_036166 glysoja_031267 glysoja_031859 glysoja_047309 glysoja_029073 glysoja_046846 glysoja_039994 glysoja_013963 glysoja_045805 glysoja_006453 glysoja_014796 glysoja_035885 glysoja_027932 glysoja_007667 glysoja_008734 glysoja_034656 glysoja_037478 glysoja_046588 glysoja_025324 glysoja_027884 glysoja_027151 glysoja_023937
glysoja_043152 glysoja_003838 glysoja_001533 glysoja_031167 glysoja_013636 glysoja_026458 glysoja_049834 glysoja_042567 glysoja_023812 glysoja_035066 glysoja_007249 glysoja_033854 glysoja_037477 glysoja_027038 glysoja_040185 glysoja_027647
